Breast cancer - Microcebus murinus (gray mouse lemur)
KEGG pathway mmur05224
Organism: Microcebus murinus (gray mouse lemur) (Eukaryotes > Animals > Mammals > Primates)
Derived from the reference map by orthology, which does not show that the pathway is active here.
Class: Human Diseases > Cancer: specific types

Breast cancer is the leading cause of cancer death among women worldwide. The vast majority of breast cancers are carcinomas that originate from cells lining the milk-forming ducts of the mammary gland. The molecular subtypes of breast cancer, which are based on the presence or absence of hormone receptors (estrogen and progesterone subtypes) and human epidermal growth factor receptor-2 (HER2), include: hormone receptor positive and HER2 negative (luminal A subtype), hormone receptor positive and HER2 positive (luminal B subtype), hormone receptor negative and HER2 positive (HER2 positive), and hormone receptor negative and HER2 negative (basal-like or triple-negative breast cancers (TNBCs)). Hormone receptor positive breast cancers are largely driven by the estrogen/ER pathway. In HER2 positive breast tumours, HER2 activates the PI3K/AKT and the RAS/RAF/MAPK pathways, and stimulate cell growth, survival and differentiation. In patients suffering from TNBC, the deregulation of various signalling pathways (Notch and Wnt/beta-catenin), EGFR protein have been confirmed. In the case of breast cancer only 8% of all cancers are hereditary, a phenomenon linked to genetic changes in BRCA1 or BRCA2. Somatic mutations in only three genes (TP53, PIK3CA and GATA3) occurred at >10% incidence across all breast cancers.

Interactions and regulation (reference wiring, genes placed by orthology)
* Key: -> activation, -| inhibition, => induced expression, =| repressed expression, --- binding, -+- dissociation, ..> indirect effect, -/- lost interaction, ... state change.
* Estradiol-17beta --- the complex of NCOA1/NCOA3 + FOS/JUN/SP1 + ESR1/ESR2
* ESR1/ESR2 => CCND1; MYC
* Estradiol-17beta --- ESR1/ESR2
* Progesterone --- PGR
* Estradiol-17beta --- the complex of NCOA1/NCOA3 + ESR1/ESR2
* Progesterone --- the complex of PGR + NCOA1/NCOA3
* FGF1 group (FGF1, FGF2, FGF17, FGF10, FGF22, FGF16, FGF18, FGF3, FGF4, FGF7, FGF8, FGF9, FGF6, FGF20, FGF5, FGF19, FGF21, FGF23) -> FGFR1
* FGFR1 -> SHC1 group (SHC1, SHC2, SHC3, SHC4); PIK3CA group (PIK3CA, PIK3CB, PIK3CD, PIK3R2, PIK3R3, PIK3R1)
* SHC1 group -> GRB2
* GRB2 -> SOS2/SOS1
* SOS2/SOS1 -> HRAS/KRAS/NRAS
* HRAS/KRAS/NRAS -> ARAF/BRAF/RAF1
* ARAF/BRAF/RAF1 -> MAP2K1/MAP2K2 (phosphorylation)
* MAP2K1/MAP2K2 -> MAPK6/MAPK3/MAPK1 (phosphorylation)
* PIK3CA group -> Phosphatidylinositol-3,4,5-trisphosphate
* Phosphatidylinositol-3,4,5-trisphosphate -> AKT1/AKT3/AKT2
* AKT1/AKT3/AKT2 -> MTOR (indirect effect)
* MTOR -> RPS6KB2/RPS6KB1
* ERBB2 -> SHC1 group; PIK3CA group
* PTEN/105857697 [PTEN] -| Phosphatidylinositol-3,4,5-trisphosphate (dephosphorylation)
* PGR => WNT1/WNT4; TNFSF11
* IGF1 -> IGF1R
* IGF1R -> SHC1 group; PIK3CA group
* EGF -> EGFR
* EGFR -> SHC1 group; PIK3CA group
* TP53 -/- CDKN1A; GADD45A/GADD45B/GADD45G; BAX; BAK1; DDB2; POLK
* the complex of CDK4/CDK6 + CCND1 phosphorylates RB1
* RB1 -+- E2F1/E2F2/E2F3
* JAG1/JAG2 -> NOTCH1 group (NOTCH1, NOTCH2, NOTCH3, NOTCH4)
* NOTCH1 group => ERBB2; HES1/HES5; HEY1/HEY2/HEYL; FLT4
* HES1/HES5 => CCND1; CDKN1A; MYC; NFKB2; ERBB2
* HEY1/HEY2/HEYL => CCND1; CDKN1A; MYC; NFKB2; ERBB2
* KIT -> SHC1 group; PIK3CA group
* DLL4/DLL3/DLL1 -> NOTCH1 group
* WNT2 group (WNT2, WNT2B, WNT3, WNT4, WNT5B, WNT5A, WNT6, WNT7A, WNT7B, WNT8A, WNT8B, WNT9A, WNT9B, WNT10A, WNT10B, WNT11, WNT16, WNT1) -> the complex of LRP6/LRP5/LRP5L + FZD7 group (FZD7, FZD1, FZD2, FZD3, FZD4, FZD5, FZD8, FZD6, FZD9, FZD10)
* FZD7 group -> DVL3/DVL1/DVL2
* DVL3/DVL1/DVL2 -| GSK3B
* GSK3B -| CTNNB1 (phosphorylation)
* GSK3B --- AXIN1/AXIN2
* AXIN1/AXIN2 --- APC2/APC
* CTNNB1 --- CSNK1A1/CSNK1A1L
* CTNNB1 -> TCF7 group (TCF7, TCF7L1, TCF7L2, LEF1)
* TCF7 group => MYC; CCND1
* FRAT1/FRAT2 --- DVL3/DVL1/DVL2

Genes
* PIK3R2 (105855026): phosphatidylinositol 3-kinase regulatory subunit beta [K02649]
* DVL3 (105855775): segment polarity protein dishevelled homolog DVL-3 isoform X1 [K02353]
* PIK3CA (105855821): phosphatidylinositol 4,5-bisphosphate 3-kinase catalytic subunit alpha isoform isoform X1 [K00922; EC 2.7.1.153]
* RB1 (105855966): retinoblastoma-associated protein isoform X1 [K06618]
* AXIN1 (105856263): axin-1 isoform X1 [K02157]
* FZD7 (105856944): frizzled-7 [K02432]
* FGF17 (105857128): fibroblast growth factor 17 isoform X1 [K04358]
* KRAS (105857286): GTPase KRas isoform X1 [K07827]
* HEY1 (105857587): LOW QUALITY PROTEIN: hairy/enhancer-of-split related with YRPW motif protein 1 [K09091]
* WNT10A (105857652): protein Wnt-10a [K01357]
* 105857697: tensin-1-like isoform X1 [K01110; EC 3.1.3.16, 3.1.3.48, 3.1.3.67]
* WNT6 (105857713): protein Wnt-6 isoform X1 [K00445]
* FGF10 (105857795): fibroblast growth factor 10 [K04358]
* ESR1 (105858071): estrogen receptor [K08550]
* NOTCH4 (105858142): neurogenic locus notch homolog protein 4 isoform X1 [K20996]
* CSNK1A1 (105858435): casein kinase I isoform X1 [K08957; EC 2.7.11.1]
* FZD9 (105858813): frizzled-9 [K02842]
* FOS (105858849): proto-oncogene c-Fos [K04379]
* NCOA3 (105859273): nuclear receptor coactivator 3 isoform X1 [K11256; EC 2.3.1.48]
* BRCA1 (105859393): breast cancer type 1 susceptibility protein [K10605; EC 2.3.2.27]
* WNT11 (105860401): protein Wnt-11 [K01384]
* FZD4 (105860427): frizzled-4 [K02354]
* APC2 (105860762): adenomatous polyposis coli protein 2 isoform X1 [K02085]
* SHC2 (105860825): SHC-transforming protein 2 isoform X1 [K17447]
* FGF22 (105860843): fibroblast growth factor 22 isoform X1 [K04358]
* AKT1 (105861093): RAC-alpha serine/threonine-protein kinase isoform X1 [K04456; EC 2.7.11.1]
* JAG2 (105861143): protein jagged-2 [K21635]
* CDKN1A (105861439): cyclin-dependent kinase inhibitor 1 [K06625]
* BAK1 (105861442): bcl-2 homologous antagonist/killer isoform X1 [K14021]
* WNT5B (105861590): protein Wnt-5b isoform X1 [K00444]
* AXIN2 (105861654): axin-2 isoform X1 [K04385]
* CSNK1A1L (105862086): casein kinase I [K08957; EC 2.7.11.1]
* ARAF (105862190): serine/threonine-protein kinase A-Raf isoform X1 [K08845; EC 2.7.11.1]
* FGF1 (105862501): fibroblast growth factor 1 [K18496]
* WNT8A (105862521): protein Wnt-8a isoform X3 [K00714]
* PIK3CB (105862660): phosphatidylinositol 4,5-bisphosphate 3-kinase catalytic subunit beta isoform isoform X1 [K00922; EC 2.7.1.153]
* E2F2 (105863547): transcription factor E2F2 isoform X1 [K09389]
* WNT3 (105863673): proto-oncogene Wnt-3 [K00312]
* AKT3 (105863738): RAC-gamma serine/threonine-protein kinase isoform X1 [K04456; EC 2.7.11.1]
* FZD5 (105864316): frizzled-5 [K02375]
* BRCA2 (105864328): breast cancer type 2 susceptibility protein [K08775]
* WNT7A (105864522): protein Wnt-7a isoform X1 [K00572]
* WNT5A (105864858): protein Wnt-5a isoform X1 [K00444]
* LRP6 (105865198): low-density lipoprotein receptor-related protein 6 isoform X1 [K03068]
* E2F3 (105865199): transcription factor E2F3 isoform X1 [K06620]
* BAX (105865602): apoptosis regulator BAX isoform X2 [K02159]
* FGF21 (105865679): fibroblast growth factor 21 [K22429]
* FLT4 (105865757): vascular endothelial growth factor receptor 3 isoform X6 [K05097; EC 2.7.10.1]
* E2F1 (105866012): transcription factor E2F1 [K17454]
* FGF16 (105866146): fibroblast growth factor 16 [K04358]
* FGF18 (105867172): fibroblast growth factor 18 [K04358]
* WNT7B (105867344): protein Wnt-7b isoform X1 [K00572]
* WNT16 (105867353): protein Wnt-16 [K01558]
* LRP5 (105867396): low-density lipoprotein receptor-related protein 5 [K03068]
* FGF19 (105867398): fibroblast growth factor 19 [K22603]
* FGF3 (105867400): fibroblast growth factor 3 [K04358]
* FGF4 (105867413): fibroblast growth factor 4 [K04358]
* RPS6KB2 (105867475): ribosomal protein S6 kinase beta-2 [K04688; EC 2.7.11.1]
* CCND1 (105867511): G1/S-specific cyclin-D1 [K04503]
* SOS2 (105867678): son of sevenless homolog 2 [K03099]
* KIT (105867869): mast/stem cell growth factor receptor Kit isoform X1 [K05091; EC 2.7.10.1]
* NOTCH3 (105867903): LOW QUALITY PROTEIN: neurogenic locus notch homolog protein 3 [K20995]
* MAP2K1 (105868083): dual specificity mitogen-activated protein kinase kinase 1 [K04368; EC 2.7.12.2]
* WNT10B (105868496): protein Wnt-10b [K01357]
* WNT1 (105869202): proto-oncogene Wnt-1 [K03209]
* TNFSF11 (105869318): tumor necrosis factor ligand superfamily member 11 [K05473]
* WNT2 (105869373): protein Wnt-2 isoform X1 [K00182]
* NOTCH2 (105869800): neurogenic locus notch homolog protein 2 [K20994]
* TCF7 (105869975): LOW QUALITY PROTEIN: transcription factor 7 [K02620]
* PTEN (105870314): phosphatidylinositol 3,4,5-trisphosphate 3-phosphatase and dual-specificity protein phosphatase PTEN isoform X1 [K01110; EC 3.1.3.16, 3.1.3.48, 3.1.3.67]
* FGFR1 (105870403): fibroblast growth factor receptor 1 isoform X1 [K04362; EC 2.7.10.1]
* MAPK6 (105870697): mitogen-activated protein kinase 1/3 [K04371; EC 2.7.11.24]
* FGF7 (105870727): fibroblast growth factor 7 [K04358]
* SHC4 (105870730): SHC-transforming protein 4 isoform X1 [K17449]
* SP1 (105870777): transcription factor Sp1 [K04684]
* APC (105870856): adenomatous polyposis coli protein isoform X1 [K02085]
* MAPK3 (105871124): mitogen-activated protein kinase 3 [K04371; EC 2.7.11.24]
* IGF1R (105871266): insulin-like growth factor 1 receptor isoform X1 [K05087; EC 2.7.10.1]
* FZD8 (105871982): LOW QUALITY PROTEIN: frizzled-8 [K02375]
* ERBB2 (105872099): receptor tyrosine-protein kinase erbB-2 [K05083; EC 2.7.10.1]
* EGF (105872305): LOW QUALITY PROTEIN: pro-epidermal growth factor [K04357]
* LEF1 (105872329): lymphoid enhancer-binding factor 1 isoform X1 [K04492]
* DLL4 (105872462): delta-like protein 4 isoform X1 [K06051]
* FZD10 (105872762): frizzled-10 [K02842]
* GADD45A (105872856): growth arrest and DNA damage-inducible protein GADD45 alpha [K04402]
* FRAT1 (105873000): proto-oncogene FRAT1 [K03069]
* FRAT2 (105873009): GSK-3-binding protein FRAT2 [K03096]
* SHC1 (105873192): SHC-transforming protein 1 isoform X1 [K06279]
* BRAF (105873244): serine/threonine-protein kinase B-raf isoform X1 [K04365; EC 2.7.11.1]
* WNT4 (105873607): protein Wnt-4 isoform X1 [K00408]
* WNT8B (105873639): protein Wnt-8b isoform X1 [K00714]
* MAP2K2 (105873938): dual specificity mitogen-activated protein kinase kinase 2 [K04369; EC 2.7.12.2]
* FGF8 (105873977): fibroblast growth factor 8 isoform X1 [K04358]
* GADD45B (105873984): growth arrest and DNA damage-inducible protein GADD45 beta [K04402]
* HRAS (105874032): GTPase HRas [K02833]
* NFKB2 (105874199): nuclear factor NF-kappa-B p100 subunit isoform X1 [K04469]
* CTNNB1 (105874413): catenin beta-1 [K02105]
* RPS6KB1 (105874527): ribosomal protein S6 kinase beta-1 isoform X1 [K04688; EC 2.7.11.1]
* PGR (105874579): progesterone receptor isoform X1 [K08556]
* TCF7L2 (105875160): transcription factor 7-like 2 isoform X1 [K04491]
* IGF1 (105875567): insulin-like growth factor I isoform X1 [K05459]
* SHC3 (105876163): SHC-transforming protein 3 isoform X1 [K17448]
* GADD45G (105876174): growth arrest and DNA damage-inducible protein GADD45 gamma [K04402]
* TCF7L1 (105876584): transcription factor 7-like 1 isoform X1 [K04490]
* AKT2 (105876768): RAC-beta serine/threonine-protein kinase isoform X1 [K04456; EC 2.7.11.1]
* DLL3 (105876785): delta-like protein 3 [K06051]
* FZD3 (105877164): LOW QUALITY PROTEIN: frizzled-3 [K02329]
* EGFR (105877217): epidermal growth factor receptor isoform X1 [K04361; EC 2.7.10.1]
* HES5 (105877383): transcription factor HES-5 [K06055]
* PIK3R3 (105877483): phosphatidylinositol 3-kinase regulatory subunit gamma isoform X1 [K02649]
* TP53 (105877486): cellular tumor antigen p53 [K04451]
* DVL1 (105877644): segment polarity protein dishevelled homolog DVL-1 isoform X1 [K02353]
* MAPK1 (105877796): mitogen-activated protein kinase 1 [K04371; EC 2.7.11.24]
* DVL2 (105877972): segment polarity protein dishevelled homolog DVL-2 isoform X1 [K02353]
* CDK4 (105877995): cyclin-dependent kinase 4 [K02089; EC 2.7.11.22]
* HEY2 (105878200): hairy/enhancer-of-split related with YRPW motif protein 2 [K09091]
* ESR2 (105878331): estrogen receptor beta isoform X1 [K08551]
* NRAS (105878710): GTPase NRas [K07828]
* WNT2B (105878754): protein Wnt-2b isoform X1 [K00182]
* WNT9A (105878831): protein Wnt-9a isoform X1 [K01064]
* FGF9 (105878875): fibroblast growth factor 9 [K04358]
* GRB2 (105878936): growth factor receptor-bound protein 2 [K04364]
* FZD1 (105879391): frizzled-1 [K02432]
* CDK6 (105879410): cyclin-dependent kinase 6 [K02091; EC 2.7.11.22]
* HEYL (105879536): hairy/enhancer-of-split related with YRPW motif-like protein isoform X1 [K09091]
* HES1 (105879778): transcription factor HES-1 [K06054]
* GSK3B (105879917): glycogen synthase kinase-3 beta isoform X1 [K03083; EC 2.7.11.26]
* JAG1 (105880047): protein jagged-1 [K06052]
* NOTCH1 (105880779): neurogenic locus notch homolog protein 1 [K02599]
* WNT9B (105881062): wingless-type MMTV integration site family, member 9 [K01064]
* DLL1 (105881075): delta-like protein 1 [K06051]
* PIK3R1 (105881219): phosphatidylinositol 3-kinase regulatory subunit alpha isoform X1 [K02649]
* FGF6 (105881454): fibroblast growth factor 6 [K04358]
* FGF23 (105881457): fibroblast growth factor 23 [K22428]
* POLK (105881857): DNA polymerase kappa isoform X1 [K03511; EC 2.7.7.7]
* FGF2 (105882072): LOW QUALITY PROTEIN: fibroblast growth factor 2 [K18497]
* FZD6 (105882153): frizzled-6 isoform X1 [K02376]
* FGF20 (105882525): fibroblast growth factor 20 [K04358]
* JUN (105882585): transcription factor AP-1 [K04448]
* RAF1 (105882676): RAF proto-oncogene serine/threonine-protein kinase isoform X1 [K04366; EC 2.7.11.1]
* MYC (105882748): myc proto-oncogene protein isoform X1 [K04377]
* WNT9B (105883515): protein Wnt-9b [K01064]
* FZD2 (105883521): frizzled-2 [K02235]
* NCOA1 (105884347): nuclear receptor coactivator 1 isoform X1 [K09101; EC 2.3.1.48]
* SOS1 (105884529): son of sevenless homolog 1 [K03099]
* DDB2 (105884857): DNA damage-binding protein 2 [K10140]
* FGF5 (105884926): fibroblast growth factor 5 isoform X1 [K04358]
* MTOR (105886039): serine/threonine-protein kinase mTOR isoform X1 [K07203; EC 2.7.11.1]
* PIK3CD (105886063): phosphatidylinositol 4,5-bisphosphate 3-kinase catalytic subunit delta isoform isoform X1 [K00922; EC 2.7.1.153]
* LRP5L (109730641): LOW QUALITY PROTEIN: low-density lipoprotein receptor-related protein 5-like protein [K03068]

Compounds on the reference map, across all species
Progesterone; Estradiol-17beta; Phosphatidylinositol-3,4,5-trisphosphate

Diseases
* Breast cancer (H00031)

Related pathways
* Homologous recombination; MAPK signaling pathway; Cell cycle; p53 signaling pathway; PI3K-Akt signaling pathway; Wnt signaling pathway; Notch signaling pathway; Estrogen signaling pathway
